# MIRBASE_MIR8782

Organism: Gossypium raimondii
Source: PlantGSEA

Predicted targets of miR8782

Genes (35):
Gorai.013G154800, Gorai.002G043400, Gorai.010G243700, Gorai.011G182200, Gorai.011G124800, Gorai.002G259100, Gorai.013G197000, Gorai.012G123100, Gorai.013G037700, Gorai.009G116800, Gorai.009G135800, Gorai.009G137800, Gorai.007G228500, Gorai.002G079700, Gorai.007G106800, Gorai.003G180700, Gorai.003G034100, Gorai.013G230800, Gorai.001G145100, Gorai.013G188100, Gorai.011G157400, Gorai.001G053300, Gorai.005G030600, Gorai.009G220100, Gorai.007G052900,
Gorai.007G245500, Gorai.002G089900, Gorai.002G043200, Gorai.007G070600, Gorai.001G005800, Gorai.005G070400, Gorai.007G007200, Gorai.009G222200, Gorai.006G126300, Gorai.001G003100
